CTP biosynthesis via salvage pathway in Nonlabens tegetincola

Class: Pyrimidine metabolism. Proteins placed by automatic annotation (unreviewed entries).

Sub-pathway: CTP from cytidine
Step 1 of 3: uridine/cytidine kinase (EC 2.7.1.48). Genes: JCM19294_797 (A0A090Q4Z4)
  uridine + ATP = UMP + ADP + H(+) [RHEA:16825]
  cytidine + ATP = CMP + ADP + H(+) [RHEA:24674]
